UDP-alpha-D-xylose biosynthesis in Lutibacter oceani

Class: Nucleotide-sugar biosynthesis. Proteins placed by automatic annotation (unreviewed entries).

Other members. Genes: BX611_1526 (A0A3D9RPW3)
